Clusters of the STRING functional association network
Organism: Paraliobacillus ryukyuensis
Each line gives the genes, then the name.

DES48_10612; DES48_10613; DES48_10663; bshC; DES48_101249; DES48_101197 -> Disulphide isomerase, and Glycoside metabolic process
DES48_11323; DES48_101196; DES48_101198; DES48_101199; DES48_10335 -> Mixed, incl. Transcription regulators MarR/SlyA-like, and RDD family
GCA_900168775_00603; GCA_900168775_00605; GCA_900168775_00606; GCA_900168775_00607; GCA_900168775_00608; GCA_900168775_00609; GCA_900168775_00610; GCA_900168775_00611; GCA_900168775_00612; GCA_900168775_00613; GCA_900168775_00614; GCA_900168775_00615; GCA_900168775_00631; GCA_900168775_00632; GCA_900168775_00633; GCA_900168775_00634; GCA_900168775_00636; GCA_900168775_00637; GCA_900168775_00638; GCA_900168775_00639; GCA_900168775_00640; GCA_900168775_00641; GCA_900168775_00642; GCA_900168775_00643; GCA_900168775_00644; GCA_900168775_00645; GCA_900168775_00646; DES48_102385; GCA_900168775_00661; DES48_102420; fliW; csrA; DES48_102500; GCA_900168775_00760; GCA_900168775_00761; GCA_900168775_00762; GCA_900168775_00763; GCA_900168775_00764; GCA_900168775_00765; GCA_900168775_00766; GCA_900168775_00768; GCA_900168775_00769; GCA_900168775_00770; DES48_10674; DES48_10775; DES48_10774; DES48_10773; DES48_10757; DES48_105195; prpE; tmcAL; DES48_101338; DES48_108132; DES48_1124; DES48_103134; DES48_103135; DES48_103136; DES48_103137; DES48_10985 -> Mixed, incl. Polysaccharide biosynthetic process, and Glycosyl transferases group 1
GCA_900168775_00631; GCA_900168775_00632; GCA_900168775_00633; GCA_900168775_00634; GCA_900168775_00636; GCA_900168775_00637; GCA_900168775_00638; GCA_900168775_00639; GCA_900168775_00640; GCA_900168775_00641; GCA_900168775_00642; GCA_900168775_00643; GCA_900168775_00644; GCA_900168775_00645; GCA_900168775_00646; DES48_102385; GCA_900168775_00661; DES48_102420; fliW; csrA; DES48_102500; GCA_900168775_00760; GCA_900168775_00761; GCA_900168775_00762; GCA_900168775_00763; GCA_900168775_00764; GCA_900168775_00765; GCA_900168775_00766; GCA_900168775_00768; GCA_900168775_00769; GCA_900168775_00770; DES48_10674; DES48_10775; DES48_10774; DES48_10773; DES48_10757; DES48_105195; prpE; tmcAL; DES48_101338; DES48_108132; DES48_1124; DES48_103134; DES48_103135; DES48_103136; DES48_103137; DES48_10985 -> Mixed, incl. O-Antigen nucleotide sugar biosynthesis, and Glycosyl transferases group 1
GCA_900168775_00631; GCA_900168775_00632; GCA_900168775_00633; GCA_900168775_00634; GCA_900168775_00636; GCA_900168775_00637; GCA_900168775_00638; GCA_900168775_00639; GCA_900168775_00640; GCA_900168775_00641; GCA_900168775_00642; GCA_900168775_00643; GCA_900168775_00644; GCA_900168775_00645; GCA_900168775_00646; DES48_102385; GCA_900168775_00661; DES48_102420; DES48_10674; DES48_10775; DES48_10774; DES48_10773; DES48_105195; DES48_101338; DES48_1124; DES48_103134; DES48_103135; DES48_103136; DES48_103137; DES48_10985 -> Glycosyl transferases group 1, and Polysaccharide biosynthetic process
GCA_900168775_00631; GCA_900168775_00632; GCA_900168775_00633; GCA_900168775_00634; GCA_900168775_00636; GCA_900168775_00637; GCA_900168775_00638; GCA_900168775_00639; GCA_900168775_00640; GCA_900168775_00641; GCA_900168775_00642; GCA_900168775_00643; GCA_900168775_00644; GCA_900168775_00645; GCA_900168775_00646; DES48_102385; GCA_900168775_00661; DES48_102420; DES48_10674; DES48_105195; DES48_101338; DES48_1124; DES48_10985 -> Glycosyl transferases group 1, and Polysaccharide biosynthetic process
GCA_900168775_00637; GCA_900168775_00638; GCA_900168775_00639; GCA_900168775_00640; GCA_900168775_00641; GCA_900168775_00642; GCA_900168775_00643; GCA_900168775_00644; GCA_900168775_00645; GCA_900168775_00646; DES48_102385; GCA_900168775_00661; DES48_102420; DES48_10674; DES48_105195; DES48_101338; DES48_10985 -> Glycosyl transferases group 1, and O-Antigen nucleotide sugar biosynthesis
GCA_900168775_00637; GCA_900168775_00638; GCA_900168775_00639; GCA_900168775_00640; GCA_900168775_00641; GCA_900168775_00642; GCA_900168775_00643; DES48_105195 -> Glycosyl transferases group 1, and NADP+ binding
GCA_900168775_00644; DES48_102385; GCA_900168775_00661; DES48_10674; DES48_10985 -> Mixed, incl. UDP binding domain, and Polysaccharide biosynthesis protein
GCA_900168775_00631; GCA_900168775_00632; GCA_900168775_00633; GCA_900168775_00634; GCA_900168775_00636 -> Extracellular polysaccharide metabolic process, and Peptidyl-tyrosine modification
fliW; csrA; DES48_102500; GCA_900168775_00760; GCA_900168775_00761; GCA_900168775_00762; GCA_900168775_00763; GCA_900168775_00764; GCA_900168775_00765; GCA_900168775_00766; GCA_900168775_00768; GCA_900168775_00769; GCA_900168775_00770; DES48_10757; prpE; tmcAL; DES48_108132 -> Mixed, incl. mRNA 5-UTR binding, and O-Antigen nucleotide sugar biosynthesis
fliW; csrA; DES48_102500; GCA_900168775_00760; GCA_900168775_00761; GCA_900168775_00762; GCA_900168775_00763; GCA_900168775_00764; GCA_900168775_00765; GCA_900168775_00766; GCA_900168775_00768; GCA_900168775_00769 -> Mixed, incl. mRNA 5-UTR binding, and O-Antigen nucleotide sugar biosynthesis
GCA_900168775_00762; GCA_900168775_00763; GCA_900168775_00764; GCA_900168775_00765; GCA_900168775_00769 -> Mixed, incl. NeuB family, and Glycosyltransferase family 28 C-terminal domain
GCA_900168775_00605; GCA_900168775_00606; GCA_900168775_00607; GCA_900168775_00608; GCA_900168775_00609; GCA_900168775_00610; GCA_900168775_00611; GCA_900168775_00612; GCA_900168775_00613; GCA_900168775_00614 -> Polysaccharide transport, and Lipopolysaccharide biosynthetic process
GCA_900168775_00608; GCA_900168775_00609; GCA_900168775_00610; GCA_900168775_00611; GCA_900168775_00612 -> Lipopolysaccharide biosynthetic process, and HIT domain
GCA_900168775_00605; GCA_900168775_00606; GCA_900168775_00607; GCA_900168775_00613; GCA_900168775_00614 -> Polysaccharide transport, and ABC-2 type transporter
rpsF; rpsP; DES48_101270; era; rpsI; rpsG -> Mixed, incl. UTP metabolic process, and K Homology domain, type 2
DES48_102489; DES48_10566; DES48_101583; DES48_101582; DES48_101581; DES48_101580; recG; fapR; plsX; DES48_101282; DES48_101281; DES48_101280; DES48_10840; DES48_10841; DES48_10331; GCA_900168775_03554; GCA_900168775_03555 -> Mixed, incl. DegV, and L-serine ammonia-lyase activity
DES48_102489; DES48_10566; DES48_101583; DES48_101582; DES48_101581; DES48_101580; recG; fapR; plsX; DES48_10331 -> Mixed, incl. DegV, and L-serine ammonia-lyase activity
DES48_101581; DES48_101580; recG; fapR; plsX -> L-serine ammonia-lyase activity, and Negative regulation of small molecule metabolic process
DES48_102489; DES48_10566; DES48_101583; DES48_101582; DES48_10331 -> DegV, and DhaL domain
DES48_10615; DES48_10616; hprK; lgt; DES48_10620; DES48_10621; DES48_10622; DES48_10623; GCA_900168775_00843; DES48_10626; DES48_10627; DES48_10628; whiA; DES48_10639; DES48_106129; GCA_900168775_01071; DES48_10726; DES48_10725; DES48_10724; DES48_10723; DES48_10722; DES48_10721; DES48_10720; DES48_10830; DES48_10844; DES48_10845; DES48_10847 -> Mixed, incl. Glycerol metabolic process, and DRTGG domain
DES48_10615; DES48_10616; hprK; lgt; DES48_10620; DES48_10621; DES48_10622; DES48_10623; GCA_900168775_00843; DES48_10626; DES48_10627; DES48_10628; whiA; DES48_106129 -> Mixed, incl. glycerol-3-phosphate dehydrogenase (quinone) activity, and DRTGG domain
lgt; DES48_10620; DES48_10621; DES48_10622; DES48_10623; GCA_900168775_00843 -> Mixed, incl. glycerol-3-phosphate dehydrogenase (quinone) activity, and Inorganic diphosphatase activity
DES48_10639; GCA_900168775_01071; DES48_10726; DES48_10725; DES48_10724; DES48_10723; DES48_10722; DES48_10721; DES48_10720; DES48_10830; DES48_10844; DES48_10845; DES48_10847 -> Mixed, incl. Glycerol metabolic process, and Aquaporin-like
DES48_10639; DES48_10723; DES48_10722; DES48_10721; DES48_10720 -> Glycerone kinase activity, and Putative zincin peptidase
GCA_900168775_00066; GCA_900168775_00067; GCA_900168775_00068; GCA_900168775_00069; GCA_900168775_00070; GCA_900168775_00071; GCA_900168775_00072; GCA_900168775_00073; GCA_900168775_00074; DES48_11317; DES48_11337; DES48_1026; DES48_1027; DES48_10228; DES48_10229; DES48_10269; DES48_10270; DES48_10272; DES48_102193; DES48_102275; DES48_102477; DES48_106137; GCA_900168775_00957; DES48_10728; DES48_110104; DES48_110103; DES48_11055; DES48_11042; GCA_900168775_01401; DES48_11018; GCA_900168775_02108; DES48_101105; DES48_101106; DES48_101209; DES48_10817; DES48_10818; GCA_900168775_02792; DES48_10819; DES48_10820; GCA_900168775_02795; GCA_900168775_02796; fosB; DES48_108115; DES48_10962 -> Mixed, incl. Glyoxalase/Bleomycin resistance protein/Dioxygenase superfamily, and Aldo/keto reductase family
GCA_900168775_00066; GCA_900168775_00067; GCA_900168775_00068; GCA_900168775_00069; GCA_900168775_00070; GCA_900168775_00071; GCA_900168775_00072; GCA_900168775_00073; GCA_900168775_00074; DES48_11317; DES48_11337; DES48_1026; DES48_1027; DES48_10228; DES48_10229; DES48_102193; DES48_102275; DES48_102477; DES48_10728; DES48_110104; DES48_110103; DES48_11055; DES48_11042; GCA_900168775_01401; DES48_11018; GCA_900168775_02108; DES48_101105; DES48_101106; DES48_101209; DES48_10817; fosB; DES48_108115; DES48_10962 -> Mixed, incl. Glyoxalase/Bleomycin resistance protein/Dioxygenase superfamily, and Aldo/keto reductase family
GCA_900168775_00066; GCA_900168775_00067; GCA_900168775_00068; GCA_900168775_00069; GCA_900168775_00070; GCA_900168775_00071; GCA_900168775_00072; GCA_900168775_00073; GCA_900168775_00074; DES48_11317; DES48_102193; DES48_102275; DES48_102477; DES48_10728; DES48_11055; DES48_11042; GCA_900168775_01401; DES48_11018; GCA_900168775_02108; DES48_101209; DES48_10817; fosB; DES48_108115; DES48_10962 -> Mixed, incl. Aldo/keto reductase family, and Glyoxalase/Bleomycin resistance protein/Dioxygenase superfamily
GCA_900168775_00072; DES48_11317; DES48_102193; DES48_102275; DES48_102477; DES48_10728; DES48_11055; DES48_11042; GCA_900168775_02108; DES48_101209; DES48_10817; fosB; DES48_108115; DES48_10962 -> Aldo/keto reductase family, and Glyoxalase/Bleomycin resistance protein/Dioxygenase superfamily
DES48_102477; DES48_10728; DES48_11055; GCA_900168775_02108; DES48_101209; DES48_10817 -> Aldo/keto reductase family
GCA_900168775_00069; GCA_900168775_00070; GCA_900168775_00071; GCA_900168775_00073; GCA_900168775_00074 -> Mixed, incl. Acetyltransferase (GNAT) domain
DES48_11337; DES48_110104; DES48_110103; DES48_101105; DES48_101106 -> Mixed, incl. Transglycosylase SLT domain 1, and Aldo-keto reductase
DES48_10269; DES48_10270; DES48_10272; DES48_106137; GCA_900168775_00957; DES48_10818; GCA_900168775_02792; DES48_10819; DES48_10820; GCA_900168775_02795; GCA_900168775_02796 -> Mixed, incl. Zinc-binding dehydrogenase, and Biosynthesis of siderophore group nonribosomal peptides
DES48_10818; GCA_900168775_02792; DES48_10819; DES48_10820; GCA_900168775_02795; GCA_900168775_02796 -> Mixed, incl. Biosynthesis of siderophore group nonribosomal peptides, and Calcineurin-like phosphoesterase superfamily domain
DES48_10269; DES48_10270; DES48_10272; DES48_106137; GCA_900168775_00957 -> Mixed, incl. Zinc-binding dehydrogenase
DES48_103224; DES48_103222; DES48_11342; DES48_10219; DES48_10220; DES48_10221; DES48_10260; DES48_101628; DES48_101629; DES48_105196; DES48_101615; lspA; DES48_101613; DES48_101389; DES48_101388; DES48_101387; DES48_101331; DES48_101330; DES48_101326; DES48_10824; DES48_10825; DES48_10826; DES48_10827; DES48_10828; GCA_900168775_03099; GCA_900168775_03308; DES48_10365; DES48_10366; DES48_10394; DES48_10395; DES48_10396; DES48_10397; GCA_900168775_03502; GCA_900168775_03503; GCA_900168775_03504 -> Mixed, incl. GNAT domain, and Phosphoglycerate mutase family
DES48_103224; DES48_103222; DES48_11342; DES48_105196; DES48_101389; DES48_101388; DES48_101387; DES48_10824; DES48_10825; DES48_10826; DES48_10827; DES48_10828; GCA_900168775_03099; GCA_900168775_03308; DES48_10394; DES48_10395; DES48_10396; DES48_10397 -> Mixed, incl. Peptidyl-serine acetylation, and Deglycase PfpI
